Organism: Zea mays Ms71
Source: MaizeGDB_E2P2_Ms71 E2P2 pathway table (computationally predicted pathway/genome database)

Reactions in order:
1. ADP + a reduced thioredoxin => dADP + an oxidized thioredoxin + H2O (EC 1.17.4.1)
   enzyme: ribonucleoside-diphosphate reductase, encoded by Zm00035ab080640, Zm00035ab281990, Zm00035ab291480, Zm00035ab389520, Zm00035ab394110
2. ATP + dADP => ADP + dATP (EC 2.7.4.6)
   enzyme: nucleoside-diphosphate kinase, encoded by Zm00035ab024230, Zm00035ab188090, Zm00035ab254480, Zm00035ab309180, Zm00035ab335050, Zm00035ab358680, Zm00035ab425520, Zm00035ab425690

Genes (13): Zm00035ab080640, Zm00035ab281990, Zm00035ab291480, Zm00035ab389520, Zm00035ab394110, Zm00035ab024230, Zm00035ab188090, Zm00035ab254480, Zm00035ab309180, Zm00035ab335050, Zm00035ab358680, Zm00035ab425520, Zm00035ab425690

This is the pathway adenosine deoxyribonucleotides de novo biosynthesis

Identifier: PWY-7227
Pathway class: Adenosine Deoxyribonucleotide De Novo Biosynthesis
Linked pathways: ADP -> adenosine ribonucleotides de novo biosynthesis
Evidence in the reference record: experimental

Summary (from the reference record of this pathway):
Once ADP is formed (see adenosine ribonucleotides de novo biosynthesis) it can be converted to the deoxy form, dADP (dADP), by the enzyme ribonucleoside diphosphate reductase. The enzyme can only accept ribonucleoside diphosphates, and is inacative with the mono- or triphosphate forms. dADP is phosphorylated to the DNA precursor dATP (dATP) by the broad-substrate range nucleoside diphosphate kinase.
